Organism: Sphaerobacter thermophilus DSM 20745, genome GCF_000024985.1 (Other_Bacteria); 8 of 12 orthologous groups of one pathway present.

- ribA, GTP cyclohydrolase II (COG0807; EC 3.5.4.25): STHE_RS17520 (WP_012873943.1, 229 aa)
- ArfB, 2-amino-5-formylamino-6-ribosylaminopyrimidin-4-one 5'-monophosphate deformylase (COG1402; EC 3.5.1.102): STHE_RS05080 (WP_012871495.1, 267 aa), STHE_RS07570 (WP_012871983.1, 260 aa), STHE_RS14270 (WP_012873296.1, 274 aa), STHE_RS15785 (WP_012873592.1, 251 aa)
- RibD1, Diaminohydroxyphosphoribosylaminopyrimidine deaminase (COG0117; EC 3.5.4.26): STHE_RS09930 (WP_012872445.1, 387 aa)
- RibD2, 5-amino-6-(5-phosphoribosylamino)uracil reductase (COG1985; EC 1.1.1.193): STHE_RS09930 (WP_012872445.1, 387 aa), STHE_RS16535 (WP_012873744.1, 257 aa)
- RibB, 3,4-dihydroxy-2-butanone 4-phosphate synthase (COG0108; EC 4.1.99.12): STHE_RS09940 (WP_012872447.1, 230 aa)
- RibE, 6,7-dimethyl-8-ribityllumazine synthase (COG0054; EC 2.5.1.78): STHE_RS09945 (WP_012872448.1, 160 aa)
- RibC, Riboflavin synthase (COG0307; EC 2.5.1.9): STHE_RS09935 (WP_012872446.1, 212 aa)
- RibF1, FAD synthase (COG0196; EC 2.7.7.2): STHE_RS06330 (WP_012871743.1, 331 aa)
Not found in this genome: gch3 (COG2429), RibCA (COG1731), RifK (COG1339), RibL (COG0615)

Pathway or system: Riboflavin/FAD biosynthesis.
